Organism: Eucalyptus grandis

Inferred computationally, by protein orthology, from the curated rice pathway; names of forms and residue numbers follow that pathway's proteins.

Steps, following the curated links (steps without a link are placed after those that make their inputs):

(1) O2+L-aspartate->H2O2+iminoaspartate
Inputs: L-Asp [cytosol] + O2 [cytosol]
Outputs: iminoaspartate [cytoplasm] + H2O2 [cytosol]
Enzyme or catalyst: LOC104419261 [cytosol], oxidoreductase activity, acting on the CH-NH2 group of donors, oxygen as acceptor (EC 1.4.3)
Where:
  L-Asp = L-aspartate(1-)
  iminoaspartate = iminoaspartic acid
Leads to: step 2

(2) iminoaspartate+dihydroxy-acetone-phosphate->quinolinate+H2O+phosphate
Inputs: iminoaspartate [cytoplasm] + DHAP [cytosol]
Outputs: 2 H2O [cytosol] + Pi [cytosol] + QUIN [cytosol]
Enzyme or catalyst: LOC104426219 [cytosol], quinolinate synthetase A activity
Where:
  DHAP = glycerone phosphate(2-)
  QUIN = quinolinate(2-)
Leads to: step 3

(3) Nicotinate-nucleotide pyrophosphorylase (carboxylating)
Inputs: PRPP + QUIN
Outputs: CO2 + PPi + NAMN
Compartment: cytosol
Enzyme or catalyst: LOC104453720, nicotinate-nucleotide diphosphorylase (carboxylating) activity (EC 2.4.2.19)
Where:
  PRPP = 5-O-phosphonato-alpha-D-ribofuranosyl diphosphate(5-)
  NAMN = nicotinate D-ribonucleotide(2-)

(4) NAD(+) synthetase (glutamine-hydrolysing)
Inputs: ATP + H2O + L-Gln + NAAD
Outputs: AMP + L-Glu + NAD+ + PPi
Compartment: cytosol
Enzyme or catalyst: LOC104444087, NAD+ synthase (glutamine-hydrolyzing) activity (EC 6.3.5.1)
Where:
  L-Gln = L-glutamine zwitterion
  NAAD = deamido-NAD(2-)
  L-Glu = L-glutamate(1-)

Members (4): LOC104419261, LOC104426219, LOC104444087, LOC104453720

Pathway: NAD biosynthesis I (from aspartate)
Plant Reactome R-EGR-1119384

Part of: Cofactor biosyntheses